A KEGG organism pathway
Organism: Thermothielavioides terrestris (Eukaryotes > Fungi > Ascomycetes > Sordariomycetes)
Projected from a reference pathway through KEGG orthologs, so not all of it need apply to this organism.

[Genes]
- THITE_2118002: hypothetical protein [K12200]
- THITE_2115028: hypothetical protein [K19476]
- THITE_2111315: hypothetical protein [K12197]
- THITE_2106694: hypothetical protein [K12194]
- THITE_122400: hypothetical protein [K15053]
- THITE_2117667: hypothetical protein [K12196]
- THITE_32934: hypothetical protein [K12196]
- THITE_2110989: hypothetical protein [K12183]

Name of this pathway: Virion - Hepatitis viruses - Thermothielavioides terrestris
KEGG pathway ttt03272
Class: Genetic Information Processing > Information processing in viruses
